# C1qtnf6
Organism: Rattus norvegicus (translated from human by orthology)
Identifier: Q3T1I2
Protein name: Complement C1q tumor necrosis factor-related protein 6

Regulation collected from pathway and interaction resources:
1. E2f4 regulates transcription of C1qtnf6 [HTRIdb, JASPAR, ReMap, DoRothEA confidence C; PMID 17531812]
2. Foxp3 regulates transcription of C1qtnf6 [HTRIdb; PMID 20554955]
3. Myc (Myc proto-oncogene protein) regulates transcription of C1qtnf6 [HTRIdb; PMID 18414489]
4. Binding partners, no direction known: A0A8I5ZR21 [HuRI, IntAct; PMID 25416956, 32296183]; C1qtnf1 [HINT, HuRI; PMID 33961781]